Nitrate reduction (assimilation) in Aliiruegeria lutimaris

Class: Nitrogen metabolism. Proteins placed by automatic annotation (unreviewed entries).

Other members. Genes: SAMN04488026_105226 (A0A1G9EGY3)
